Tetrahydrofolate biosynthesis in Streptococcus downei MFe28

Class: Cofactor biosynthesis. Proteins placed by automatic annotation (unreviewed entries).

Sub-pathway: 2-amino-4-hydroxy-6-hydroxymethyl-7,8-dihydropteridine diphosphate from 7,8-dihydroneopterin triphosphate
Step 3 of 4: dihydroneopterin aldolase (EC 4.1.2.25). Genes: folB (NCTC11391_01401, A0A380JEQ6)
  7,8-dihydroneopterin = 6-hydroxymethyl-7,8-dihydropterin + glycolaldehyde [RHEA:10540]
Step 4 of 4: 2-amino-4-hydroxy-6-hydroxymethyldihydropteridine diphosphokinase (EC 2.7.6.3). Genes: folK (NCTC11391_01402, A0A380JF97)
  6-hydroxymethyl-7,8-dihydropterin + ATP = (7,8-dihydropterin-6-yl)methyl diphosphate + AMP + H(+) [RHEA:11412]

Sub-pathway: 7,8-dihydrofolate from 2-amino-4-hydroxy-6-hydroxymethyl-7,8-dihydropteridine diphosphate and 4-aminobenzoate
Step 1 of 2: dihydropteroate synthase (EC 2.5.1.15). Genes: folP (NCTC11391_01400, A0A380JED4)
  (7,8-dihydropterin-6-yl)methyl diphosphate + 4-aminobenzoate = 7,8-dihydropteroate + diphosphate [RHEA:19949]

Sub-pathway: 5,6,7,8-tetrahydrofolate from 7,8-dihydrofolate
Step 1 of 1: dihydrofolate reductase (EC 1.5.1.3). Genes: folA (NCTC11391_01345, A0A380JE00)
  (6S)-5,6,7,8-tetrahydrofolate + NADP(+) = 7,8-dihydrofolate + NADPH + H(+) [RHEA:15009]
